Teichoic acid biosynthesis in Sulfoacidibacillus thermotolerans

Class: Cell wall biogenesis. Proteins placed by automatic annotation (unreviewed entries).

Member: N-acetylglucosaminyldiphosphoundecaprenol N-acetyl-beta-D-mannosaminyltransferase (EC 2.4.1.187). Genes: BM613_09370 (A0A2U3D7N3)
  UDP-N-acetyl-alpha-D-mannosamine + N-acetyl-alpha-D-glucosaminyl-di-trans,octa-cis-undecaprenyl diphosphate = N-acetyl-beta-D-mannosaminyl-(1->4)-N-acetyl-alpha-D-glucosaminyl di-trans,octa-cis-undecaprenyl diphosphate + UDP + H(+) [RHEA:16053]
